A KEGG organism pathway
Organism: Scylla paramamosain (green mud crab) (Eukaryotes > Animals > other Arthropods > Crustaceans)
Derived from the reference map by orthology, which does not show that the pathway is active here.
Only part of this genome's gene assignments is listed here.

[Reactions]
* Phosphatidylcholine <=> Arachidonate. Phosphatidylcholine + H2O <=> 1-Acyl-sn-glycero-3-phosphocholine + Arachidonate (R01317, EC 3.1.1.4). Catalysed by cytosolic phospholipase A2: 135091252.
* Arachidonate => Prostaglandin G2. Arachidonate + 2 Oxygen <=> Prostaglandin G2 (R01590, EC 1.14.99.1). Catalysed by prostaglandin-endoperoxide synthase 2: 135091244.
* Prostaglandin G2 => Prostaglandin H2. Prostaglandin H2 + Acceptor + H2O <=> Prostaglandin G2 + Reduced acceptor (R00073, EC 1.14.99.1). Catalysed by prostaglandin-endoperoxide synthase 2: 135091244.
* Prostaglandin F2alpha => 15-Keto-prostaglandin F2alpha. Prostaglandin F2alpha + NAD+ <=> 15-Keto-prostaglandin F2alpha + NADH + H+ (R02683, EC 1.1.1.141). Catalysed by 15-hydroxyprostaglandin dehydrogenase (NAD): 135115890.
* Prostaglandin H2 <=> Prostaglandin E2 (R02265, EC 5.3.99.3). Catalysed by microsomal prostaglandin-E synthase 2: Su(P) (135102022).
* Prostaglandin E2 => (5Z,13E)-11alpha-Hydroxy-9,15-dioxoprost-5,13-dienoate. Prostaglandin E2 + NAD+ <=> (5Z,13E)-11alpha-Hydroxy-9,15-dioxoprost-5,13-dienoate + NADH + H+ (R02580, EC 1.1.1.141). Catalysed by 15-hydroxyprostaglandin dehydrogenase (NAD): 135115890.
* Prostaglandin E2 => Prostaglandin F2alpha. Prostaglandin F2alpha + NADP+ <=> Prostaglandin E2 + NADPH + H+ (R02581, EC 1.1.1.184, 1.1.1.189). Catalysed by carbonyl reductase 1: 135092677.
* Prostaglandin H2 <=> Thromboxane A2 (R02268, EC 5.3.99.5). Catalysed by thromboxane-A synthase: 135105927, 135105928.
* Arachidonate => 5(S)-HPETE. Arachidonate + Oxygen <=> 5(S)-HPETE (R01595, EC 1.13.11.34). Catalysed by arachidonate 5-lipoxygenase: 135103627.
* 5(S)-HPETE => Leukotriene A4. 5(S)-HPETE <=> Leukotriene A4 + H2O (R03058, EC 1.13.11.34). Catalysed by arachidonate 5-lipoxygenase: 135103627.
* Leukotriene A4 => Leukotriene B4. Leukotriene A4 + H2O <=> Leukotriene B4 (R03057, EC 3.3.2.6). Catalysed by leukotriene-A4 hydrolase: 135113095.
* Leukotriene C4 => Leukotriene D4. Leukotriene C4 + H2O <=> Leukotriene D4 + L-Glutamate (R09875, EC 3.4.19.14). Catalysed by gamma-glutamyltranspeptidase / glutathione hydrolase / leukotriene-C4 hydrolase: 135111521.

The pathway described above: Arachidonic acid metabolism - Scylla paramamosain (green mud crab)
KEGG pathway sprm00590
Class: Metabolism > Lipid metabolism
